Pathway: Phenylalanine, tyrosine and tryptophan biosynthesis - Paraburkholderia terrae
KEGG pathway pter00400
Organism: Paraburkholderia terrae (Prokaryotes > Bacteria > Betaproteobacteria > Paraburkholderia)
Genes are placed on KEGG's reference pathway by orthology. The organism may not use every step.
Class: Metabolism > Amino acid metabolism

Shikimate pathway, phosphoenolpyruvate + erythrose-4P => chorismate (module M00022, complete in this genome):
1. Phosphoenolpyruvate + D-Erythrose 4-phosphate => 2-Dehydro-3-deoxy-D-arabino-heptonate 7-phosphate. Phosphoenolpyruvate + D-Erythrose 4-phosphate + H2O <=> 2-Dehydro-3-deoxy-D-arabino-heptonate 7-phosphate + Orthophosphate (R01826, EC 2.5.1.54). Catalysed by 3-deoxy-7-phosphoheptulonate synthase: C2L65_12965, C2L65_16355.
2. 2-Dehydro-3-deoxy-D-arabino-heptonate 7-phosphate => 3-Dehydroquinate. 2-Dehydro-3-deoxy-D-arabino-heptonate 7-phosphate <=> 3-Dehydroquinate + Orthophosphate (R03083, EC 4.2.3.4). Catalysed by 3-dehydroquinate synthase: C2L65_14460.
3. 3-Dehydroquinate <=> 3-Dehydroshikimate. 3-Dehydroquinate <=> 3-Dehydroshikimate + H2O (R03084, EC 4.2.1.10). Catalysed by 3-dehydroquinate dehydratase II: aroQ (C2L65_13565), aroQ (C2L65_25765), aroQ (C2L65_26745), aroQ (C2L65_37670), C2L65_40780.
4. 3-Dehydroshikimate <=> Shikimate. Shikimate + NADP+ <=> 3-Dehydroshikimate + NADPH + H+ (R02413, EC 1.1.1.25). Catalysed by shikimate dehydrogenase: C2L65_13535, C2L65_26740, aroE (C2L65_39910).
5. Shikimate => Shikimate 3-phosphate. ATP + Shikimate <=> ADP + Shikimate 3-phosphate (R02412, EC 2.7.1.71). Catalysed by shikimate kinase: C2L65_14465.
6. Shikimate 3-phosphate <=> 5-O-(1-Carboxyvinyl)-3-phosphoshikimate. Phosphoenolpyruvate + Shikimate 3-phosphate <=> Orthophosphate + 5-O-(1-Carboxyvinyl)-3-phosphoshikimate (R03460, EC 2.5.1.19). Catalysed by 3-phosphoshikimate 1-carboxyvinyltransferase: aroA (C2L65_03945).
7. 5-O-(1-Carboxyvinyl)-3-phosphoshikimate => Chorismate. 5-O-(1-Carboxyvinyl)-3-phosphoshikimate <=> Chorismate + Orthophosphate (R01714, EC 4.2.3.5). Catalysed by chorismate synthase: C2L65_05060.

Tryptophan biosynthesis, chorismate => tryptophan (module M00023, complete in this genome):
1. Chorismate => Anthranilate. Chorismate + Ammonia <=> Anthranilate + Pyruvate + H2O (R00985, EC 4.1.3.27). Catalysed by anthranilate synthase component I: C2L65_13950; anthranilate synthase component II: C2L65_13955. Alternatively: Chorismate + L-Glutamine <=> Anthranilate + Pyruvate + L-Glutamate (R00986, EC 4.1.3.27). Catalysed by anthranilate synthase component I: C2L65_13950; anthranilate synthase component II: C2L65_13955.
2. Anthranilate <=> N-(5-Phospho-D-ribosyl)anthranilate. N-(5-Phospho-D-ribosyl)anthranilate + Diphosphate <=> Anthranilate + 5-Phospho-alpha-D-ribose 1-diphosphate (R01073, EC 2.4.2.18). Catalysed by anthranilate phosphoribosyltransferase: trpD (C2L65_13960).
3. N-(5-Phospho-D-ribosyl)anthranilate <=> 1-(2-Carboxyphenylamino)-1-deoxy-D-ribulose 5-phosphate (R03509, EC 5.3.1.24). Catalysed by phosphoribosylanthranilate isomerase: C2L65_28615.
4. 1-(2-Carboxyphenylamino)-1-deoxy-D-ribulose 5-phosphate <=> Indoleglycerol phosphate. 1-(2-Carboxyphenylamino)-1-deoxy-D-ribulose 5-phosphate <=> Indoleglycerol phosphate + CO2 + H2O (R03508, EC 4.1.1.48). Catalysed by indole-3-glycerol phosphate synthase: C2L65_13965.
5. Indoleglycerol phosphate <=> L-Tryptophan. L-Serine + Indoleglycerol phosphate <=> L-Tryptophan + D-Glyceraldehyde 3-phosphate + H2O (R02722, EC 4.2.1.20). Catalysed by tryptophan synthase alpha chain: C2L65_28600; tryptophan synthase beta chain: trpB (C2L65_28610).

Phenylalanine biosynthesis, chorismate => phenylpyruvate => phenylalanine (module M00024, complete in this genome):
1. Chorismate <=> Prephenate (R01715, EC 5.4.99.5). Catalysed by chorismate mutase: C2L65_03590; chorismate mutase / prephenate dehydratase: C2L65_03930.
2. Prephenate => Phenylpyruvate. Prephenate <=> Phenylpyruvate + H2O + CO2 (R01373, EC 4.2.1.51, 4.2.1.91). Catalysed by cyclohexadienyl dehydratase: C2L65_15725; chorismate mutase / prephenate dehydratase: C2L65_03930.
3. Phenylpyruvate <=> L-Phenylalanine. L-Phenylalanine + 2-Oxoglutarate <=> Phenylpyruvate + L-Glutamate (R00694, EC 2.6.1.1, 2.6.1.57, 2.6.1.9). Catalysed by aspartate aminotransferase: C2L65_32925, C2L65_39620; histidinol-phosphate aminotransferase: C2L65_01545, C2L65_03935, C2L65_14265; aromatic-amino-acid transaminase: C2L65_10325, C2L65_22715.

Tyrosine biosynthesis, chorismate => HPP => tyrosine (module M00025, complete in this genome):
1. Chorismate <=> Prephenate. Reaction R01715 (C2L65_03590, C2L65_03930), as in step 1 of module M00024.
2. Prephenate <=> 3-(4-Hydroxyphenyl)pyruvate. Prephenate + NAD+ <=> 3-(4-Hydroxyphenyl)pyruvate + CO2 + NADH + H+ (R01728, EC 1.3.1.12). Catalysed by prephenate dehydrogenase: C2L65_03940.
3. 3-(4-Hydroxyphenyl)pyruvate <=> L-Tyrosine. L-Tyrosine + 2-Oxoglutarate <=> 3-(4-Hydroxyphenyl)pyruvate + L-Glutamate (R00734, EC 2.6.1.1, 2.6.1.57, 2.6.1.9). Catalysed by aspartate aminotransferase: C2L65_32925, C2L65_39620; histidinol-phosphate aminotransferase: C2L65_01545, C2L65_03935, C2L65_14265; aromatic-amino-acid transaminase: C2L65_10325, C2L65_22715.

Further reactions:
Prephenate => L-Arogenate. Oxaloacetate + L-Arogenate <=> L-Aspartate + Prephenate (R01731, EC 2.6.1.57). Catalysed by aromatic-amino-acid transaminase: C2L65_10325, C2L65_22715.
L-Arogenate => L-Phenylalanine. L-Arogenate <=> L-Phenylalanine + H2O + CO2 (R00691, EC 4.2.1.51, 4.2.1.91). Catalysed by cyclohexadienyl dehydratase: C2L65_15725; chorismate mutase / prephenate dehydratase: C2L65_03930.
3-Dehydroshikimate => 3,4-Dihydroxybenzoate. 3-Dehydroshikimate <=> 3,4-Dihydroxybenzoate + H2O (R01627, EC 4.2.1.118). Catalysed by 3-dehydroshikimate dehydratase: C2L65_07890.
Shikimate <=> 3-Dehydroshikimate. Shikimate + PQQ <=> 3-Dehydroshikimate + PQQH2 (R02415, EC 1.1.5.8). Catalysed by quinate dehydrogenase (quinone): C2L65_40770.
Indoleglycerol phosphate <=> Indole. Indoleglycerol phosphate <=> Indole + D-Glyceraldehyde 3-phosphate (R02340, EC 4.2.1.20). Catalysed by tryptophan synthase alpha chain: C2L65_28600; tryptophan synthase beta chain: trpB.
Indole => L-Tryptophan. L-Serine + Indole <=> L-Tryptophan + H2O (R00674, EC 4.2.1.20). Catalysed by tryptophan synthase alpha chain: C2L65_28600; tryptophan synthase beta chain: trpB.
L-Phenylalanine => L-Tyrosine. Tetrahydrobiopterin + L-Phenylalanine + Oxygen <=> Dihydrobiopterin + L-Tyrosine + H2O (R01795, EC 1.14.16.1). Catalysed by phenylalanine-4-hydroxylase: C2L65_15880.
Quinate <=> 3-Dehydroquinate. Quinate + PQQ <=> PQQH2 + 3-Dehydroquinate (R01873, EC 1.1.5.8). Catalysed by quinate dehydrogenase (quinone): C2L65_40770.

Compounds on the reference map, across all species:
Phosphoenolpyruvate; L-Tryptophan; L-Phenylalanine; L-Tyrosine; Anthranilate; 5-Phospho-alpha-D-ribose 1-diphosphate; Phenylpyruvate; 3,4-Dihydroxybenzoate; Chorismate; Prephenate; D-Erythrose 4-phosphate; Quinate; D-Fructose 1,6-bisphosphate; L-Aspartate 4-semialdehyde; Indole; Shikimate; 3-Hydroxybenzoate; L-Arogenate; 3-Dehydroquinate; D-Fructose 1-phosphate; 3-(4-Hydroxyphenyl)pyruvate; 5-O-(1-Carboxyvinyl)-3-phosphoshikimate; 1-(2-Carboxyphenylamino)-1-deoxy-D-ribulose 5-phosphate; 3-Dehydroshikimate; Shikimate 3-phosphate; Indoleglycerol phosphate; N-(5-Phospho-D-ribosyl)anthranilate; 2-Dehydro-3-deoxy-D-arabino-heptonate 7-phosphate; 6-Deoxy-5-ketofructose 1-phosphate; 2-Amino-3,7-dideoxy-D-threo-hept-6-ulosonic acid; L-Homophenylalanine; 2-Oxo-4-phenylbutyric acid; 2-Benzylmalic acid; 3-Benzylmalic acid; (4R,5R)-4,5-Dihydroxycyclohexa-1(6),2-diene-1-carboxylate

Modules complete in this genome:
Shikimate pathway, phosphoenolpyruvate + erythrose-4P => chorismate (M00022)
Tryptophan biosynthesis, chorismate => tryptophan (M00023)
Phenylalanine biosynthesis, chorismate => phenylpyruvate => phenylalanine (M00024)
Tyrosine biosynthesis, chorismate => HPP => tyrosine (M00025)

Related pathways:
Glycolysis / Gluconeogenesis; Pentose phosphate pathway; Ubiquinone and other terpenoid-quinone biosynthesis; Tyrosine metabolism; Phenylalanine metabolism; Benzoate degradation; Tryptophan metabolism; Carbon fixation by Calvin cycle; Folate biosynthesis; Glucosinolate metabolism; Biosynthesis of enediyne antibiotics
